A KEGG organism pathway
Organism: Nocardioides daphniae (Prokaryotes > Bacteria > Actinomycetota > Nocardioides)
The steps and any description are KEGG's general ones. This genome's genes are matched to them by orthology.

Reaction sequence 1:
Step 1: D-Glucose 1-phosphate => dTDP-glucose. dTTP + D-Glucose 1-phosphate <=> Diphosphate + dTDP-glucose (R02328, EC 2.7.7.24). Catalysed by glucose-1-phosphate thymidylyltransferase: rfbA (E2C04_02850).
Step 2: dTDP-glucose => dTDP-4-oxo-6-deoxy-D-glucose. dTDP-glucose <=> dTDP-4-oxo-6-deoxy-D-glucose + H2O (R06513, EC 4.2.1.46). Catalysed by dTDP-glucose 4,6-dehydratase: rfbB (E2C04_02840).
Step 3: dTDP-4-oxo-6-deoxy-D-glucose <=> dTDP-4-dehydro-beta-L-rhamnose (R06514, EC 5.1.3.13). Catalysed by dTDP-4-dehydrorhamnose 3,5-epimerase/reductase: E2C04_02835.
Step 4: dTDP-4-dehydro-beta-L-rhamnose => dTDP-L-rhamnose. dTDP-L-rhamnose + NADP+ <=> dTDP-4-dehydro-beta-L-rhamnose + NADPH + H+ (R02777, EC 1.1.1.133). Catalysed by dTDP-4-dehydrorhamnose 3,5-epimerase/reductase: E2C04_02835.

Further reactions:
  D-Glucose 6-phosphate <=> 1D-myo-Inositol 3-phosphate (R07324, EC 5.5.1.4). Catalysed by myo-inositol-1-phosphate synthase: E2C04_17375.
  1D-myo-Inositol 3-phosphate => myo-Inositol. 1D-myo-Inositol 3-phosphate + H2O <=> myo-Inositol + Orthophosphate (R01187, EC 3.1.3.25). Catalysed by myo-inositol-1(or 4)-monophosphatase: E2C04_08335.
  D-Glucose => D-Glucose 6-phosphate. ATP + D-Glucose <=> ADP + D-Glucose 6-phosphate (R00299, EC 2.7.1.2). Catalysed by glucokinase: E2C04_06755.

The pathway described above: Streptomycin biosynthesis - Nocardioides daphniae
KEGG pathway ndp00521
Class: Metabolism > Biosynthesis of other secondary metabolites

Streptomycin is an aminocyclitol-aminoglycoside antibiotic produced by Streptomyces griseus. Streptomycin consists of aminocyclitol (streptidine), 6-deoxyhexose (streptose), and N-methyl-L-glucosamine moieties, which are formed by independent biosynthetic pathways. All of the moieties are derived from D-glucose. The streptidine moiety is synthesized via myo-inositol, which is then oxidized at C-1 and transaminated to give scyllo-inosamine. After phosphorylation, the compound is transamidinated by arginine. The same procedure is repeated at the C-3 position. The streptose moiety is made from D-glucose via a dTDP-glucose pathway. The exact biosynthetic route for the N-methyl-L-glucosamine moiety is unknown, though the biosynthetic gene cluster have been proposed.

Modules complete in this genome:
  dTDP-L-Rha biosynthesis, Glc-1P => dTDP-L-Rha (M00793)
